Pathway: Arginine biosynthesis - Cupriavidus pauculus
KEGG pathway cpau00220
Organism: Cupriavidus pauculus (Prokaryotes > Bacteria > Betaproteobacteria > Cupriavidus)
Projected from a reference pathway through KEGG orthologs, so not all of it need apply to this organism.
Class: Metabolism > Amino acid metabolism

Ornithine biosynthesis, glutamate => ornithine (module M00028, complete in this genome)
Step 1: L-Glutamate => N-Acetyl-L-glutamate. Acetyl-CoA + L-Glutamate <=> CoA + N-Acetyl-L-glutamate (R00259, EC 2.3.1.1). Catalysed by amino-acid N-acetyltransferase: EHF44_04450; glutamate N-acetyltransferase / amino-acid N-acetyltransferase: argJ (EHF44_07785); amino-acid N-acetyltransferase: EHF44_12415.
Step 2: N-Acetyl-L-glutamate => N-Acetyl-L-glutamate 5-phosphate. ATP + N-Acetyl-L-glutamate <=> ADP + N-Acetyl-L-glutamate 5-phosphate (R02649, EC 2.7.2.8). Catalysed by acetylglutamate kinase: argB (EHF44_04700).
Step 3: N-Acetyl-L-glutamate 5-phosphate => N-Acetyl-L-glutamate 5-semialdehyde. N-Acetyl-L-glutamate 5-semialdehyde + Orthophosphate + NADP+ <=> N-Acetyl-L-glutamate 5-phosphate + NADPH + H+ (R03443, EC 1.2.1.38). Catalysed by N-acetyl-gamma-glutamyl-phosphate reductase: argC (EHF44_04660), argC (EHF44_26080).
Step 4: N-Acetyl-L-glutamate 5-semialdehyde => N-Acetylornithine. N-Acetylornithine + 2-Oxoglutarate <=> N-Acetyl-L-glutamate 5-semialdehyde + L-Glutamate (R02283, EC 2.6.1.11). Catalysed by acetylornithine/N-succinyldiaminopimelate aminotransferase: EHF44_08725.
Step 5: N-Acetylornithine => L-Ornithine. N-Acetylornithine + H2O <=> Acetate + L-Ornithine (R00669, EC 3.5.1.16). Catalysed by acetylornithine deacetylase: argE (EHF44_15205). Alternatively: N-Acetylornithine + L-Glutamate <=> L-Ornithine + N-Acetyl-L-glutamate (R02282, EC 2.3.1.35). Catalysed by glutamate N-acetyltransferase / amino-acid N-acetyltransferase: argJ.

Arginine biosynthesis, ornithine => arginine (module M00844, complete in this genome)
Step 1: Carbamoyl phosphate + L-Ornithine => L-Citrulline. Carbamoyl phosphate + L-Ornithine <=> Orthophosphate + L-Citrulline (R01398, EC 2.1.3.3). Catalysed by ornithine carbamoyltransferase: argF (EHF44_08540).
Step 2: L-Citrulline + L-Aspartate => N-(L-Arginino)succinate. ATP + L-Citrulline + L-Aspartate <=> AMP + Diphosphate + N-(L-Arginino)succinate (R01954, EC 6.3.4.5). Catalysed by argininosuccinate synthase: EHF44_22335.
Step 3: N-(L-Arginino)succinate => L-Arginine + Fumarate. N-(L-Arginino)succinate <=> Fumarate + L-Arginine (R01086, EC 4.3.2.1). Catalysed by argininosuccinate lyase: argH (EHF44_26450), argH (EHF44_09110).

Ornithine-ammonia cycle (module M00978, partly present)
Step 1: Ammonia => L-Glutamine. Reaction R00253. No gene is listed for this step.
Step 2: L-Glutamine => Carbamoyl phosphate. 2 ATP + L-Glutamine + HCO3- + H2O <=> 2 ADP + Orthophosphate + L-Glutamate + Carbamoyl phosphate (R00575, EC 6.3.5.5). Catalysed by carbamoyl-phosphate synthase large subunit: EHF44_11795; carbamoyl-phosphate synthase small subunit: EHF44_11785.
Step 3: Carbamoyl phosphate => L-Citrulline. Reaction R01398 (argF), as in step 1 of module M00844.
Step 4: L-Citrulline => N-(L-Arginino)succinate. Reaction R01954 (EHF44_22335), as in step 2 of module M00844.
Step 5: N-(L-Arginino)succinate => L-Arginine. Reaction R01086 (argH), as in step 3 of module M00844.
Step 6: L-Arginine => CO2 + Ammonia. L-Arginine + 2 H2O <=> L-Ornithine + CO2 + 2 Ammonia (R13308, EC 3.5.3.27). Catalysed by arginine dihydrolase: EHF44_02460.

Further reactions
N-Acetyl-L-citrulline => L-Citrulline. N-Acetyl-L-citrulline + H2O <=> Acetate + L-Citrulline (R09107, EC 3.5.1.16). Catalysed by acetylornithine deacetylase: argE.
L-Arginine => L-Ornithine + Urea. L-Arginine + H2O <=> L-Ornithine + Urea (R00551, EC 3.5.3.1). Catalysed by arginase: rocF (EHF44_20160).
L-Glutamate <=> Ammonia. L-Glutamate + NAD+ + H2O <=> 2-Oxoglutarate + Ammonia + NADH + H+ (R00243, EC 1.4.1.2, 1.4.1.3). Catalysed by glutamate dehydrogenase (NAD(P)+): EHF44_03400; glutamate dehydrogenase: EHF44_15610.
L-Glutamate <=> Ammonia. L-Glutamate + NADP+ + H2O <=> 2-Oxoglutarate + Ammonia + NADPH + H+ (R00248, EC 1.4.1.3). Catalysed by glutamate dehydrogenase (NAD(P)+): EHF44_03400.
L-Glutamine => Ammonia. L-Glutamine + H2O <=> L-Glutamate + Ammonia (R00256, EC 3.5.1.38, 6.3.5.5). Catalysed by carbamoyl-phosphate synthase large subunit: EHF44_11795; carbamoyl-phosphate synthase small subunit: EHF44_11785; glutamin-(asparagin-)ase: EHF44_13380.
Urea => Ammonia + HCO3-. Urea + 2 H2O <=> HCO3- + 2 Ammonia (R13420, EC 3.5.1.5). Catalysed by urease subunit alpha: ureC (EHF44_17570); urease subunit beta: EHF44_17575; urease subunit gamma: EHF44_17585.
2-Oxoglutarate => L-Glutamate. L-Alanine + 2-Oxoglutarate <=> Pyruvate + L-Glutamate (R00258, EC 2.6.1.2). Catalysed by alanine-synthesizing transaminase: EHF44_12765.
2-Oxoglutarate => L-Glutamate. L-Aspartate + 2-Oxoglutarate <=> Oxaloacetate + L-Glutamate (R00355, EC 2.6.1.1). Catalysed by aspartate aminotransferase: EHF44_27710.

Compounds on the reference map, across all species
CO2; Ammonia; L-Glutamate; 2-Oxoglutarate; L-Aspartate; L-Arginine; L-Glutamine; L-Ornithine; Urea; Fumarate; Carbamoyl phosphate; L-Citrulline; N-Acetylornithine; N-Acetyl-L-glutamate; Urea-1-carboxylate; N-Acetyl-L-glutamate 5-semialdehyde; N-(L-Arginino)succinate; N-Acetyl-L-glutamate 5-phosphate; N-Acetyl-L-citrulline; LysW-L-glutamate; LysW-L-glutamyl 5-phosphate; LysW-L-glutamate 5-semialdehyde; LysW-L-ornithine

Modules complete in this genome
Ornithine biosynthesis, glutamate => ornithine (M00028)
Arginine biosynthesis, ornithine => arginine (M00844)

Related pathways
Citrate cycle (TCA cycle); Pyrimidine metabolism; Alanine, aspartate and glutamate metabolism; Arginine and proline metabolism; D-Amino acid metabolism; Nitrogen metabolism
